N-acetylneuraminate degradation in Pantoea rodasii

Class: Amino-sugar metabolism. Proteins placed by automatic annotation (unreviewed entries).

Sub-pathway: D-fructose 6-phosphate from N-acetylneuraminate
Step 3 of 5: N-acylglucosamine-6-phosphate 2-epimerase (EC 5.1.3.9). Genes: nanE (PRCB_21930, A0A2M9W6W8)
  an N-acyl-D-glucosamine 6-phosphate = an N-acyl-D-mannosamine 6-phosphate [RHEA:23932]
Step 5 of 5: glucosamine-6-phosphate deaminase (EC 3.5.99.6). Genes: nagB (PRCB_14810, A0A2M9WAX0)
  alpha-D-glucosamine 6-phosphate + H2O = beta-D-fructose 6-phosphate + NH4(+) [RHEA:12172]
